Cellulose degradation in Rhynchosporium graminicola

Class: Glycan metabolism. Proteins placed by automatic annotation (unreviewed entries).

Other members. Genes: RCO7_00948 (A0A1E1JQD6), RCO7_02322 (A0A1E1JVZ1), RCO7_07717 (A0A1E1K5Q1), RCO7_05851 (A0A1E1KAT1), RCO7_02878 (A0A1E1KSC9), RCO7_06002 (A0A1E1KXG2), RCO7_05532 (A0A1E1L2C0), RCO7_05290 (A0A1E1LS11)
